Aminoacyl-tRNA biosynthesis - Helicobacter winghamensis
KEGG pathway hwi00970
Organism: Helicobacter winghamensis (Prokaryotes > Bacteria > Campylobacterota > Helicobacter)
The steps and any description are KEGG's general ones. This genome's genes are matched to them by orthology.
Class: Genetic Information Processing > Translation

Reactions
  L-Tyrosine => L-Tyrosyl-tRNA(Tyr). ATP + L-Tyrosine + tRNA(Tyr) <=> AMP + Diphosphate + L-Tyrosyl-tRNA(Tyr) (R02918, EC 6.1.1.1). Catalysed by tyrosyl-tRNA synthetase: A0Z60_05220.
  L-Alanine => L-Alanyl-tRNA. ATP + L-Alanine + tRNA(Ala) <=> AMP + Diphosphate + L-Alanyl-tRNA (R03038, EC 6.1.1.7). Catalysed by alanyl-tRNA synthetase: alaS (A0Z60_03735).
  L-Arginine => L-Arginyl-tRNA(Arg). ATP + L-Arginine + tRNA(Arg) <=> AMP + Diphosphate + L-Arginyl-tRNA(Arg) (R03646, EC 6.1.1.19). Catalysed by arginyl-tRNA synthetase: A0Z60_00280.
  L-Asparaginyl-tRNA(Asn) => L-Aspartyl-tRNA(Asn). L-Asparaginyl-tRNA(Asn) + L-Glutamate + Orthophosphate + ADP <=> L-Aspartyl-tRNA(Asn) + L-Glutamine + ATP + H2O (R04212, EC 6.3.5.6). Catalysed by aspartyl-tRNA(Asn)/glutamyl-tRNA(Gln) amidotransferase subunit A: gatA (A0Z60_04170); aspartyl-tRNA(Asn)/glutamyl-tRNA(Gln) amidotransferase subunit B: gatB (A0Z60_01140); aspartyl-tRNA(Asn)/glutamyl-tRNA(Gln) amidotransferase subunit C: gatC (A0Z60_06955).
  L-Cysteine => L-Cysteinyl-tRNA(Cys). ATP + L-Cysteine + tRNA(Cys) <=> AMP + Diphosphate + L-Cysteinyl-tRNA(Cys) (R03650, EC 6.1.1.16). Catalysed by cysteinyl-tRNA synthetase: A0Z60_05575.
  Glutaminyl-tRNA => L-Glutamyl-tRNA(Gln). Glutaminyl-tRNA + L-Glutamate + Orthophosphate + ADP <=> L-Glutamyl-tRNA(Gln) + L-Glutamine + ATP + H2O (R03905, EC 6.3.5.7). Catalysed by aspartyl-tRNA(Asn)/glutamyl-tRNA(Gln) amidotransferase subunit A: gatA; aspartyl-tRNA(Asn)/glutamyl-tRNA(Gln) amidotransferase subunit B: gatB; aspartyl-tRNA(Asn)/glutamyl-tRNA(Gln) amidotransferase subunit C: gatC.
  Glycine => Glycyl-tRNA(Gly). ATP + Glycine + tRNA(Gly) <=> AMP + Diphosphate + Glycyl-tRNA(Gly) (R03654, EC 6.1.1.14). Catalysed by glycyl-tRNA synthetase alpha chain: glyQ (A0Z60_04865); glycyl-tRNA synthetase beta chain: A0Z60_02390.
  L-Histidine => L-Histidyl-tRNA(His). ATP + L-Histidine + tRNA(His) <=> AMP + Diphosphate + L-Histidyl-tRNA(His) (R03655, EC 6.1.1.21). Catalysed by histidyl-tRNA synthetase: A0Z60_00800, A0Z60_07195.
  L-Isoleucine => L-Isoleucyl-tRNA(Ile). ATP + L-Isoleucine + tRNA(Ile) <=> AMP + Diphosphate + L-Isoleucyl-tRNA(Ile) (R03656, EC 6.1.1.5). Catalysed by isoleucyl-tRNA synthetase: ileS (A0Z60_08310).
  L-Leucine => L-Leucyl-tRNA. ATP + L-Leucine + tRNA(Leu) <=> AMP + Diphosphate + L-Leucyl-tRNA (R03657, EC 6.1.1.4). Catalysed by leucyl-tRNA synthetase: A0Z60_04135.
  L-Lysine => L-Lysyl-tRNA. ATP + L-Lysine + tRNA(Lys) <=> AMP + Diphosphate + L-Lysyl-tRNA (R03658, EC 6.1.1.6). Catalysed by lysyl-tRNA synthetase, class II: lysS (A0Z60_04620).
  L-Methionine => L-Methionyl-tRNA. ATP + L-Methionine + tRNA(Met) <=> AMP + Diphosphate + L-Methionyl-tRNA (R03659, EC 6.1.1.10). Catalysed by methionyl-tRNA synthetase: metG (A0Z60_05690).
  L-Methionyl-tRNA + 10-Formyltetrahydrofolate <=> Tetrahydrofolate + N-Formylmethionyl-tRNA (R03940, EC 2.1.2.9). Catalysed by methionyl-tRNA formyltransferase: A0Z60_03665, A0Z60_06260, A0Z60_07560.
  L-Phenylalanine => L-Phenylalanyl-tRNA(Phe). ATP + L-Phenylalanine + tRNA(Phe) <=> AMP + Diphosphate + L-Phenylalanyl-tRNA(Phe) (R03660, EC 6.1.1.20). Catalysed by phenylalanyl-tRNA synthetase alpha chain: pheS (A0Z60_04940); phenylalanyl-tRNA synthetase beta chain: A0Z60_04935.
  L-Proline => L-Prolyl-tRNA(Pro). ATP + L-Proline + tRNA(Pro) <=> AMP + Diphosphate + L-Prolyl-tRNA(Pro) (R03661, EC 6.1.1.15). Catalysed by prolyl-tRNA synthetase: A0Z60_05545.
  L-Serine => L-Seryl-tRNA(Ser). ATP + L-Serine + tRNA(Ser) <=> AMP + Diphosphate + L-Seryl-tRNA(Ser) (R03662, EC 6.1.1.11). Catalysed by seryl-tRNA synthetase: serS (A0Z60_03835).
  L-Threonine => L-Threonyl-tRNA(Thr). ATP + L-Threonine + tRNA(Thr) <=> AMP + Diphosphate + L-Threonyl-tRNA(Thr) (R03663, EC 6.1.1.3). Catalysed by threonyl-tRNA synthetase: A0Z60_02155.
  L-Tryptophan => L-Tryptophanyl-tRNA(Trp). ATP + L-Tryptophan + tRNA(Trp) <=> AMP + Diphosphate + L-Tryptophanyl-tRNA(Trp) (R03664, EC 6.1.1.2). Catalysed by tryptophanyl-tRNA synthetase: trpS (A0Z60_01340).
  L-Valine => L-Valyl-tRNA(Val). ATP + L-Valine + tRNA(Val) <=> AMP + Diphosphate + L-Valyl-tRNA(Val) (R03665, EC 6.1.1.9). Catalysed by valyl-tRNA synthetase: A0Z60_02510.
  L-Aspartate => L-Aspartyl-tRNA(Asp). tRNA(Asp) + L-Aspartate + ATP <=> L-Aspartyl-tRNA(Asp) + Diphosphate + AMP (R05577, EC 6.1.1.12). Catalysed by aspartyl-tRNA synthetase: aspS (A0Z60_06305).
  L-Glutamate => L-Glutamyl-tRNA(Glu). tRNA(Glu) + L-Glutamate + ATP <=> L-Glutamyl-tRNA(Glu) + Diphosphate + AMP (R05578, EC 6.1.1.17). Catalysed by glutamyl-tRNA synthetase: A0Z60_01205.
  L-Serine => L-Seryl-tRNA(Sec). ATP + L-Serine + tRNA(Sec) <=> AMP + Diphosphate + L-Seryl-tRNA(Sec) (R08218, EC 6.1.1.11). Catalysed by seryl-tRNA synthetase: serS.
  L-Seryl-tRNA(Sec) => L-Selenocysteinyl-tRNA(Sec). L-Seryl-tRNA(Sec) + Selenophosphoric acid <=> L-Selenocysteinyl-tRNA(Sec) + Orthophosphate (R08219, EC 2.9.1.1). Catalysed by L-seryl-tRNA(Ser) seleniumtransferase: A0Z60_06835.

Other genes on the map
  A0Z60_08515: tRNA-Cys [K14222]
  A0Z60_06425: tRNA-Ile [K14227]
  A0Z60_00555: tRNA-Sec [K14238]
